# Coenzyme metabolism > FMN/FAD biosynthesis > lumazine synthase (RibE)

Organism: Citrus clementina
Source: MapMan bin assignment (PLAZA 5.0)

Genes assigned to this bin (1):
- LOC18048778 (6,7-dimethyl-8-ribityllumazine synthase, chloroplastic)

Identifier: 7.10.7
Parent bin: Coenzyme metabolism > FMN/FAD biosynthesis
